Transport, Outer Membrane Porin in Azohydromonas lata NBRC 102462
Subsystem of EMBL GEMs Azohydromonas lata NBRC 102462, a genome-scale metabolic model of Azohydromonas lata NBRC 102462. It holds 82 reactions and 4 genes.
The model file names no subsystems; reactions are grouped by the subsystem or pathway that their identifiers have in BiGG, VMH, KEGG or MetaCyc, so a group may be only a fragment of its pathway.

1. 3 hydroxyphenylacetic acid transport via diffusion extracellular to periplasm
   3 Hydroxyphenylacetic acid [extracellular space] ⇌ 3 Hydroxyphenylacetic acid [periplasm]

2. LalaDgluMdap (tripeptide) transport via diffusion (extracellular to periplasm)
   L-alanine-D-glutamate-meso-2,6-diaminoheptanedioate [extracellular space] ⇌ L-alanine-D-glutamate-meso-2,6-diaminoheptanedioate [periplasm]

3. Acetate transport via diffusion (extracellular to periplasm)
   Acetate [extracellular space] ⇌ Acetate [periplasm]
   Genes: WP_084267797.1

4. Adenine transport via diffusion (extracellular to periplasm)
   Adenine [extracellular space] ⇌ Adenine [periplasm]

5. D-alanyl-D-alanine (DalaDala) transport via diffusion (extracellular to periplasm)
   D-Alanyl-D-alanine [extracellular space] ⇌ D-Alanyl-D-alanine [periplasm]

6. Allantoin transport via diffusion (extracellular to periplasm)
   Allantoin [extracellular space] ⇌ Allantoin [periplasm]

7. L-asparagine transport via diffusion (extracellular to periplasm)
   L-Asparagine [extracellular space] ⇌ L-Asparagine [periplasm]

8. Arsenite transport via diffusion (extracellular to periplasm)
   Arsenite [extracellular space] ⇌ Arsenite [periplasm]

9. L-aspartate transport via diffusion (extracellular to periplasm)
   L-Aspartate [extracellular space] ⇌ L-Aspartate [periplasm]

10. Butanesulfonate transport via diffusion (extracellular to periplasm)
   Butanesulfonate [extracellular space] ⇌ Butanesulfonate [periplasm]
   Genes: WP_084267797.1

11. Butyrate transport via diffusion (extracellular to periplasm)
   Butyrate (n-C4:0) [extracellular space] ⇌ Butyrate (n-C4:0) [periplasm]
   Genes: WP_084267797.1

12. Calcium (Ca+2) transport via diffusion (extracellular to periplasm), EC 3.6.3.8
   Calcium [extracellular space] ⇌ Calcium [periplasm]
   Genes: WP_084267797.1

13. Cadmium (Cd+2) transport via diffusion (extracellular to periplasm)
   Cadmium [extracellular space] ⇌ Cadmium [periplasm]
   Genes: WP_084267797.1

14. Choline transport via diffusion (extracellular to periplasm)
   Choline [extracellular space] ⇌ Choline [periplasm]

15. Chloride (Cl-1) transport via diffusion (extracellular to periplasm)
   Chloride [extracellular space] ⇌ Chloride [periplasm]
   Genes: WP_084267797.1

16. CO2 transport via diffusion (extracellular to periplasm)
   CO2 [extracellular space] ⇌ CO2 [periplasm]
   Genes: WP_084267797.1

17. Cobalt (Co+2) transport via diffusion (extracellular to periplasm)
   Co2+ [extracellular space] ⇌ Co2+ [periplasm]
   Genes: WP_084267797.1

18. Copper (Cu+2) transport via diffusion (extracellular to periplasm)
   Cu2+ [extracellular space] ⇌ Cu2+ [periplasm]
   Genes: WP_084267797.1

19. Copper (Cu+1) transport via diffusion (extracellular to periplasm)
   Cu+ [extracellular space] ⇌ Cu+ [periplasm]
   Genes: WP_084267797.1

20. Decanoate transport via diffusion (extracellular to periplasm)
   Decanoate (n-C10:0) [extracellular space] ⇌ Decanoate (n-C10:0) [periplasm]

21. D-lactate transport via diffusion (extracellular to periplasm)
   D-Lactate [extracellular space] ⇌ D-Lactate [periplasm]

22. Ethanesulfonate transport via diffusion (extracellular to periplasm)
   Ethanesulfonate [extracellular space] ⇌ Ethanesulfonate [periplasm]
   Genes: WP_084267797.1

23. Ethanol transport via diffusion (extracellular to periplasm)
   Ethanol [extracellular space] ⇌ Ethanol [periplasm]
   Genes: WP_084267797.1

24. Iron (II) transport via diffusion (extracellular to periplasm)
   Fe2+ [extracellular space] ⇌ Fe2+ [periplasm]
   Genes: WP_084267797.1

25. Iron (III) transport via diffusion (extracellular to periplasm)
   Fe3+ [extracellular space] ⇌ Fe3+ [periplasm]
   Genes: WP_084267797.1

26. Fumarate transport via diffusion (extracellular to periplasm)
   Fumarate [extracellular space] ⇌ Fumarate [periplasm]

27. D-glucose 1-phosphate transport via diffusion
   D-Glucose 1-phosphate [extracellular space] ⇌ D-Glucose 1-phosphate [periplasm]

28. Glycero-3-phosphoethanolamine transport via diffusion (extracellular to periplasm)
   Sn-Glycero-3-phosphoethanolamine [extracellular space] ⇌ Sn-Glycero-3-phosphoethanolamine [periplasm]

29. Glycerophoglycerol transport via diffusion (extracellular to periplasm)
   Glycerophosphoglycerol [extracellular space] ⇌ Glycerophosphoglycerol [periplasm]

30. D-galactose 1-phosphate transport via diffusion (extracellular to periplasm)
   Alpha-D-Galactose 1-phosphate [extracellular space] ⇌ Alpha-D-Galactose 1-phosphate [periplasm]

31. D-galactose transport via diffusion (extracellular to periplasm)
   D-Galactose [extracellular space] ⇌ D-Galactose [periplasm]

32. Glucose transport via diffusion (extracellular to periplasm)
   D-Glucose [extracellular space] ⇌ D-Glucose [periplasm]
   Genes: WP_084267525.1

33. D-glucuronat transport via diffusion (extracellular to periplasm)
   D-Glucuronate [extracellular space] ⇌ D-Glucuronate [periplasm]
   Genes: WP_084267797.1

34. L-glutamine transport via diffusion (extracellular to periplasm)
   L-Glutamine [extracellular space] ⇌ L-Glutamine [periplasm]

35. Glycine betaine transport via diffusion (extracellular to periplasm)
   Glycine betaine [extracellular space] ⇌ Glycine betaine [periplasm]

36. Glycerol-3-phosphate transport via diffusion (extracellular to periplasm)
   Glycerol 3-phosphate [extracellular space] ⇌ Glycerol 3-phosphate [periplasm]

37. Glycerol transport via diffusion (extracellular to periplasm)
   Glycerol [extracellular space] ⇌ Glycerol [periplasm]
   Genes: WP_084267797.1

38. Glutathione transport via diffusion (extracellular to periplasm)
   Reduced glutathione [extracellular space] ⇌ Reduced glutathione [periplasm]

39. H2O transport via diffusion (extracellular to periplasm)
   H2O [extracellular space] ⇌ H2O [periplasm]
   Genes: WP_066334718.1 or WP_066335622.1 or WP_084267797.1 (can also be spontaneous)

40. Hydrogen transport via diffusion (extracellular to periplasm)
   H2 [extracellular space] ⇌ H2 [periplasm]
   Genes: WP_084267797.1

41. Proton transport via diffusion (extracellular to periplasm)
   H+ [extracellular space] ⇌ H+ [periplasm]
   Genes: WP_084267797.1

42. Hypoxanthine transport via diffusion (extracellular to periplasm)
   Hypoxanthine [extracellular space] ⇌ Hypoxanthine [periplasm]
   Genes: WP_084267797.1

43. L-isoleucine transport via diffusion (extracellular to periplasm)
   L-Isoleucine [extracellular space] ⇌ L-Isoleucine [periplasm]
   Genes: WP_084267797.1

44. Isethionate transport via diffusion (extracellular to periplasm)
   Isethionic acid [extracellular space] ⇌ Isethionic acid [periplasm]
   Genes: WP_084267797.1

45. Potassium transport via diffusion (extracellular to periplasm)
   Potassium [extracellular space] ⇌ Potassium [periplasm]
   Genes: WP_084267797.1

46. L-leucine transport via diffusion (extracellular to periplasm)
   L-Leucine [extracellular space] ⇌ L-Leucine [periplasm]
   Genes: WP_084267797.1

47. L-lactate transport via diffusion (extracellular to periplasm)
   L-Lactate [extracellular space] ⇌ L-Lactate [periplasm]

48. L-lysine transport via diffusion (extracellular to periplasm)
   L-Lysine [extracellular space] ⇌ L-Lysine [periplasm]
   Genes: WP_084267797.1

49. D-Malate transport via diffusion (extracellular to periplasm)
   D-Malate [extracellular space] ⇌ D-Malate [periplasm]

50. Methanol transport via diffusion (extracellular to periplasm)
   Methanol [extracellular space] ⇌ Methanol [periplasm]
   Genes: WP_084267797.1

51. Magnesium (Mg+2) transport via diffusion (extracellular to periplasm)
   Magnesium [extracellular space] ⇌ Magnesium [periplasm]
   Genes: WP_084267797.1

52. Manganese (Mn+2) transport via diffusion (extracellular to periplasm)
   Mn2+ [extracellular space] ⇌ Mn2+ [periplasm]
   Genes: WP_084267797.1

53. Molybdate transport via diffusion (extracellular to periplasm)
   Molybdate [extracellular space] ⇌ Molybdate [periplasm]
   Genes: WP_084267797.1

54. Methanesulfonate transport via diffusion (extracellular to periplasm)
   Methanesulfonate [extracellular space] ⇌ Methanesulfonate [periplasm]
   Genes: WP_084267797.1

55. Sodium transport via diffusion (extracellular to periplasm)
   Sodium [extracellular space] ⇌ Sodium [periplasm]
   Genes: WP_084267797.1

56. Ammonia transport via diffusion (extracellular to periplasm)
   Ammonium [extracellular space] ⇌ Ammonium [periplasm]
   Genes: WP_084267797.1 (can also be spontaneous)

57. Nickel transport via diffusion (extracellular to periplasm)
   Nickel [extracellular space] ⇌ Nickel [periplasm]
   Genes: WP_084267797.1

58. Nitrite transport via diffusion (extracellular to periplasm)
   Nitrite [extracellular space] ⇌ Nitrite [periplasm]
   Genes: WP_084267797.1

59. Nitrate transport via diffusion (extracellular to periplasm)
   Nitrate [extracellular space] ⇌ Nitrate [periplasm]
   Genes: WP_084267797.1

60. Nitric oxide transport via diffusion (extracellular to periplasm)
   Nitric oxide [extracellular space] ⇌ Nitric oxide [periplasm]

61. Oxaloacetate transport via diffusion extracellular to periplasm, EC 5.3.2.2
   Oxaloacetate [extracellular space] ⇌ Oxaloacetate [periplasm]

62. Octanoate transport via diffusion (extracellular to periplasm)
   Octanoate (n-C8:0) [extracellular space] ⇌ Octanoate (n-C8:0) [periplasm]

63. Orotate transport via diffusion (extracellular to periplasm)
   Orotate [extracellular space] ⇌ Orotate [periplasm]

64. L-phenylalanine transport via diffusion (extracellular to periplasm)
   L-Phenylalanine [extracellular space] ⇌ L-Phenylalanine [periplasm]

65. Phosphate transport via diffusion (extracellular to periplasm)
   Phosphate [extracellular space] ⇌ Phosphate [periplasm]
   Genes: WP_084267797.1

66. Propionate transport via diffusion
   Propionate (n-C3:0) [extracellular space] ⇌ Propionate (n-C3:0) [periplasm]
   Genes: WP_084267797.1

67. L-Prolinylglycine transport via diffusion (extracellular to periplasm)
   L-Prolinylglycine [extracellular space] ⇌ L-Prolinylglycine [periplasm]

68. Putrescine transport via diffusion (extracellular to periplasm)
   Putrescine [extracellular space] ⇌ Putrescine [periplasm]

69. Pyruvate transport via diffusion (extracellular to periplasm)
   Pyruvate [extracellular space] ⇌ Pyruvate [periplasm]
   Genes: WP_084267797.1

70. Ribose transport via diffusion (extracellular to periplasm)
   D-Ribose [extracellular space] ⇌ D-Ribose [periplasm]

71. Shikimate transport via diffusion (extracellular to periplasm)
   Shikimate [extracellular space] ⇌ Shikimate [periplasm]

72. Sulfite transport via diffusion (extracellular to periplasm)
   Sulfite [extracellular space] ⇌ Sulfite [periplasm]
   Genes: WP_084267797.1

73. Sulfate transport via diffusion (extracellular to periplasm)
   Sulfate [extracellular space] ⇌ Sulfate [periplasm]
   Genes: WP_084267797.1

74. Spermidine transport via diffusion (extracellular to periplasm)
   Spermidine [extracellular space] ⇌ Spermidine [periplasm]

75. Sulfoaceate transport via diffusion (extracellular to periplasm)
   Sulfoacetate [extracellular space] ⇌ Sulfoacetate [periplasm]
   Genes: WP_084267797.1

76. D-tartrate transport via diffusion (extracellular to periplasm)
   D-tartrate [extracellular space] ⇌ D-tartrate [periplasm]

77. Taurine transport via diffusion (extracellular to periplasm)
   Taurine [extracellular space] ⇌ Taurine [periplasm]
   Genes: WP_084267797.1

78. Thiosulfate transport via diffusion (extracellular to periplasm)
   Thiosulfate [extracellular space] ⇌ Thiosulfate [periplasm]
   Genes: WP_084267797.1

79. Uracil transport via diffusion (extracellular to periplasm)
   Uracil [extracellular space] ⇌ Uracil [periplasm]

80. L-valine transport via diffusion (extracellular to periplasm)
   L-Valine [extracellular space] ⇌ L-Valine [periplasm]
   Genes: WP_084267797.1

81. L-xylulose transport via diffusion (extracellular to periplasm)
   L-Xylulose [extracellular space] ⇌ L-Xylulose [periplasm]

82. Zinc (Zn+2) transport via diffusion (extracellular to periplasm)
   Zinc [extracellular space] ⇌ Zinc [periplasm]
   Genes: WP_084267797.1